Organism: Blautia obeum A2-162. Proteins placed by automatic annotation (unreviewed entries).

Sub-pathway: L-serine from 3-phospho-D-glycerate
Step 1 of 3: phosphoglycerate dehydrogenase (EC 1.1.1.95); 2-oxoglutarate reductase (EC 1.1.1.399). Genes: CK5_23600 (D4LSC7)
  (2R)-3-phosphoglycerate + NAD(+) = 3-phosphooxypyruvate + NADH + H(+) [RHEA:12641]
  (R)-2-hydroxyglutarate + NAD(+) = 2-oxoglutarate + NADH + H(+) [RHEA:49612]
Step 2 of 3: phosphoserine transaminase (EC 2.6.1.52). Genes: serC (CK5_23590, D4LSC6)
  O-phospho-L-serine + 2-oxoglutarate = 3-phosphooxypyruvate + L-glutamate [RHEA:14329]
  4-(phosphooxy)-L-threonine + 2-oxoglutarate = (R)-3-hydroxy-2-oxo-4-phosphooxybutanoate + L-glutamate [RHEA:16573]

Pathway: L-serine biosynthesis (amino-acid biosynthesis) in Blautia obeum A2-162.
